Murein Biosynthesis in Zymomonas mobilis subsp pomaceae ATCC 29192
Subsystem of EMBL GEMs Zymomonas mobilis subsp pomaceae ATCC 29192, a genome-scale metabolic model of Zymomonas mobilis subsp pomaceae ATCC 29192. It holds 12 reactions and 7 genes.
The model file names no subsystems; reactions are grouped by the subsystem or pathway that their identifiers have in BiGG, VMH, KEGG or MetaCyc, so a group may be only a fragment of its pathway.

1. Murein D,D-carboxypeptidase (murein5p3p) (periplasm) (MDDCP5pp), EC 3.4.16.4
   H2O + Two linked disacharide pentapeptide and tripeptide murein units (uncrosslinked, middle of chain) => D-Alanine + Two linked disacharide tetrapeptide and tripeptide murein units (uncrosslinked, middle of chain)  (periplasm)
   Genes: WP_013933503.1

2. Murein L,D-carboxypeptidase (murein4p3p) (periplasm) (MLDCP2Bpp), EC 3.4.17.13
   H2O + Two linked disacharide tetrapeptide and tripeptide murein units (uncrosslinked, middle of chain) => D-Alanine + Two linked disacharide tripeptide murein units (uncrosslinked, middle of chain)  (periplasm)

3. Murein polymerizing transglycosylase (MPTG)
   2 Undecaprenyl-diphospho-N-acetylmuramoyl-(N-acetylglucosamine)-L-ala-D-glu-meso-2,6-diaminopimeloyl-D-ala-D-ala [cytosol] => 2 H+ [cytosol] + 2 Undecaprenyl diphosphate [cytosol] + Two linked disacharide pentapeptide murein units (uncrosslinked, middle of chain) [periplasm]
   Genes: WP_013933616.1 or WP_013933740.1 or WP_013934016.1 or WP_013934268.1 or (WP_013933616.1 and WP_013934756.1)

4. Murein crosslinking transpeptidase 1A:(A2pm->D-ala) (periplasm) (MCTP1App)
   Two linked disacharide pentapeptide murein units (uncrosslinked, middle of chain) => D-Alanine + Two disacharide linked murein units, pentapeptide crosslinked tetrapeptide (A2pm->D-ala) (middle of chain)  (periplasm)
   Genes: WP_013933616.1 or WP_013934135.1

5. Murein D,D-carboxypeptidase (murein5px4p) (periplasm) (MDDCP1pp), EC 3.4.16.4
   H2O + Two disacharide linked murein units, pentapeptide crosslinked tetrapeptide (A2pm->D-ala) (middle of chain) => D-Alanine + Two disacharide linked murein units, tetrapeptide corsslinked tetrapeptide (A2pm->D-ala) (middle of chain)  (periplasm)
   Genes: WP_013933503.1

6. Murein crosslinking transpeptidase 1B:(A2pm->A2pm) (periplasm) (MCTP1Bpp)
   Two linked disacharide pentapeptide murein units (uncrosslinked, middle of chain) => D-Alanyl-D-alanine + Two disacharide linked murein units, pentapeptide corsslinked tripeptide (A2pm->A2pm) (middle of chain)  (periplasm)
   Genes: WP_013933616.1 or WP_013934135.1

7. Murein D,D-carboxypeptidase (murein5p5p) (periplasm) (MDDCP3pp), EC 3.4.16.4
   H2O + Two linked disacharide pentapeptide murein units (uncrosslinked, middle of chain) => D-Alanine + Two linked disacharide pentapeptide and tetrapeptide murein units (uncrosslinked, middle of chain)  (periplasm)
   Genes: WP_013933503.1

8. Murein D,D-carboxypeptidase (murein5p4p) (periplasm) (MDDCP4pp), EC 3.4.16.4
   H2O + Two linked disacharide pentapeptide and tetrapeptide murein units (uncrosslinked, middle of chain) => D-Alanine + Two linked disacharide tetrapeptide murein units (uncrosslinked, middle of chain)  (periplasm)
   Genes: WP_013933503.1

9. Murein L,D-carboxypeptidase (murein4p4p) (periplasm) (MLDCP1Bpp), EC 3.4.17.13
   H2O + Two linked disacharide tetrapeptide murein units (uncrosslinked, middle of chain) => D-Alanine + Two linked disacharide tetrapeptide and tripeptide murein units (uncrosslinked, middle of chain)  (periplasm)

10. Murein polymerizing transglycosylase 2 (three linked units) (MPTG2)
   Undecaprenyl-diphospho-N-acetylmuramoyl-(N-acetylglucosamine)-L-ala-D-glu-meso-2,6-diaminopimeloyl-D-ala-D-ala [cytosol] + Two linked disacharide pentapeptide murein units (uncrosslinked, middle of chain) [periplasm] => H+ [cytosol] + Undecaprenyl diphosphate [cytosol] + Three linked disacharide pentapeptide murein units (uncrosslinked, middle of chain) [periplasm]
   Genes: WP_013933616.1 or (WP_013933616.1 and WP_013934756.1)

11. Murein crosslinking transpeptidase 1A:(A2pm->D-ala) (periplasm) (MCTP2App)
   Three linked disacharide pentapeptide murein units (uncrosslinked, middle of chain) => 2 D-Alanine + Three disacharide linked murein units (pentapeptide crosslinked tetrapeptide (A2pm->D-ala) tetrapeptide corsslinked tetrapeptide (A2pm->D-ala)) (middle of chain)  (periplasm)
   Genes: WP_013933616.1 or WP_013934135.1

12. Murein D,D-carboxypeptidase (murein5px4px4p) (periplasm) (MDDCP2pp), EC 3.4.16.4
   H2O + Three disacharide linked murein units (pentapeptide crosslinked tetrapeptide (A2pm->D-ala) tetrapeptide corsslinked tetrapeptide (A2pm->D-ala)) (middle of chain) => D-Alanine + Three disacharide linked murein units (tetrapeptide crosslinked tetrapeptide (A2pm->D-ala) & tetrapeptide corsslinked tetrapeptide (A2pm->D-ala)) (middle of chain)  (periplasm)
   Genes: WP_013933503.1